MapMan bin: Protein modification > lipidation
Species: Tripterygium wilfordii
Database: MapMan bin assignment (PLAZA 5.0)
Identifier: 18.3
Parent bin: Protein modification
Child terms with annotated genes: Protein modification > lipidation > N-terminal myristoylation (2); Protein modification > lipidation > Cys-linked prenylation (4); Protein modification > lipidation > Cys-linked S-acylation (3); Protein modification > lipidation > glycophosphatidylinositol (GPI) anchor addition (23)

Protein modification > lipidation > N-terminal myristoylation (2):
- TWI32G0258
- TWI34G1395

Protein modification > lipidation > Cys-linked prenylation (4):
TWI15G0276 TWI38G2022 TWI63G0178 TWI75G1712

Protein modification > lipidation > Cys-linked S-acylation (3):
- TWI23G0439
- TWI34G1350
- TWI59G0597

Protein modification > lipidation > glycophosphatidylinositol (GPI) anchor addition (23):
- TWI73G0916
- TWI32G0511
- TWI53G2110
- TWI81G0173
- TWI36G0825
- TWI15G0666
- TWI81G0190
- TWI74G1242
- TWI60G0688
- TWI53G1500
- TWI09G0535
- TWI79G0138
- TWI36G1051
- TWI18G0003
- TWI81G0196
- TWI18G1080
- TWI56G0621
- TWI75G0011
- TWI53G0694
- TWI34G0772
- TWI36G0473
- TWI12G0375
- TWI56G0480
